Organism: Jiangella alkaliphila. Proteins placed by automatic annotation (unreviewed entries).

Sub-pathway: 2-oxobutanoate from pyruvate
Step 1 of 3: (R)-citramalate synthase (EC 2.3.3.21). Genes: SAMN04488563_6120 (A0A1H2LGH4)
  pyruvate + acetyl-CoA + H2O = (3R)-citramalate + CoA + H(+) [RHEA:19045]

Sub-pathway: L-isoleucine from 2-oxobutanoate
Step 1 of 4: acetolactate synthase (EC 2.2.1.6). Genes: SAMN04488563_6162 (A0A1H2LH91), SAMN04488563_6161 (A0A1H2LIJ6)
  2 pyruvate + H(+) = (2S)-2-acetolactate + CO2 [RHEA:25249]
Step 2 of 4: ketol-acid reductoisomerase (NADP(+)) (EC 1.1.1.86); ketol-acid reductoisomerase [NAD(P)(+)] (EC 1.1.1.383). Genes: ilvC (SAMN04488563_6160, A0A1H2LHU3)
  (2R)-2,3-dihydroxy-3-methylbutanoate + NADP(+) = (2S)-2-acetolactate + NADPH + H(+) [RHEA:22068]
  (2R,3R)-2,3-dihydroxy-3-methylpentanoate + NADP(+) = (S)-2-ethyl-2-hydroxy-3-oxobutanoate + NADPH + H(+) [RHEA:13493]
Step 3 of 4: dihydroxy-acid dehydratase (EC 4.2.1.9). Genes: ilvD (SAMN04488563_6183, A0A1H2LHM4)
  (2R)-2,3-dihydroxy-3-methylbutanoate = 3-methyl-2-oxobutanoate + H2O [RHEA:24809]
  (2R,3R)-2,3-dihydroxy-3-methylpentanoate = (S)-3-methyl-2-oxopentanoate + H2O [RHEA:27694]
Step 4 of 4: branched-chain-amino-acid transaminase (EC 2.6.1.42). Genes: SAMN04488563_6122 (A0A1H2LH21)
  L-isoleucine + 2-oxoglutarate = (S)-3-methyl-2-oxopentanoate + L-glutamate [RHEA:24801]
  L-leucine + 2-oxoglutarate = 4-methyl-2-oxopentanoate + L-glutamate [RHEA:18321]
  L-valine + 2-oxoglutarate = 3-methyl-2-oxobutanoate + L-glutamate [RHEA:24813]

Pathway: L-isoleucine biosynthesis (amino-acid biosynthesis) in Jiangella alkaliphila.
